Thiamine diphosphate biosynthesis in Candidatus Accumulibacter phosphatis

Class: Cofactor biosynthesis. Proteins placed by automatic annotation (unreviewed entries).

Sub-pathway: thiamine phosphate from 4-amino-2-methyl-5-diphosphomethylpyrimidine and 4-methyl-5-(2-phosphoethyl)-thiazole
Step 1 of 1: thiamine phosphate synthase (EC 2.5.1.3). Genes: thiE (ACCUM_0273, A0A5S4EKQ6)
  2-[(2R,5Z)-2-carboxy-4-methylthiazol-5(2H)-ylidene]ethyl phosphate + 4-amino-2-methyl-5-(diphosphooxymethyl)pyrimidine + 2 H(+) = thiamine phosphate + CO2 + diphosphate [RHEA:47844]
  2-(2-carboxy-4-methylthiazol-5-yl)ethyl phosphate + 4-amino-2-methyl-5-(diphosphooxymethyl)pyrimidine + 2 H(+) = thiamine phosphate + CO2 + diphosphate [RHEA:47848]
  4-methyl-5-(2-phosphooxyethyl)-thiazole + 4-amino-2-methyl-5-(diphosphooxymethyl)pyrimidine + H(+) = thiamine phosphate + diphosphate [RHEA:22328]

Sub-pathway: thiamine diphosphate from thiamine phosphate
Step 1 of 1: thiamine-phosphate kinase (EC 2.7.4.16). Genes: thiL (ACCUM_0557, A0A5S4ETS5)
  thiamine phosphate + ATP = thiamine diphosphate + ADP [RHEA:15913]

Not placed at a step:
Member: phosphomethylpyrimidine synthase (EC 4.1.99.17). Genes: thiC (ACCUM_0828, A0A5S4ETD1)
  5-amino-1-(5-phospho-beta-D-ribosyl)imidazole + S-adenosyl-L-methionine = 4-amino-2-methyl-5-(phosphooxymethyl)pyrimidine + CO + 5'-deoxyadenosine + formate + L-methionine + 3 H(+) [RHEA:24840]
Member: thiazole synthase (EC 2.8.1.10). Genes: thiG (ACCUM_4199, A0A5S4EMF4)
  [ThiS sulfur-carrier protein]-C-terminal-Gly-aminoethanethioate + 2-iminoacetate + 1-deoxy-D-xylulose 5-phosphate = [ThiS sulfur-carrier protein]-C-terminal Gly-Gly + 2-[(2R,5Z)-2-carboxy-4-methylthiazol-5(2H)-ylidene]ethyl phosphate + 2 H2O + H(+) [RHEA:26297]
Other members. Genes: ACCUM_0274 (A0A5S4F5D5)
